L-methionine biosynthesis via salvage pathway in Amycolatopsis xylanica

Class: Amino-acid biosynthesis. Proteins placed by automatic annotation (unreviewed entries).

Sub-pathway: L-methionine from S-methyl-5-thio-alpha-D-ribose 1-phosphate
Step 1 of 6: S-methyl-5-thioribose-1-phosphate isomerase (EC 5.3.1.23). Genes: mtnA (SAMN05421504_107111, A0A1H3N4V2)
  5-(methylsulfanyl)-alpha-D-ribose 1-phosphate = 5-(methylsulfanyl)-D-ribulose 1-phosphate [RHEA:19989]
